L-methionine biosynthesis via salvage pathway in Xenorhabdus stockiae

Class: Amino-acid biosynthesis. Proteins placed by automatic annotation (unreviewed entries).

Sub-pathway: S-methyl-5-thio-alpha-D-ribose 1-phosphate from S-methyl-5'-thioadenosine (hydrolase route)
Step 1 of 2: adenosylhomocysteine nucleosidase (EC 3.2.2.9); methylthioadenosine nucleosidase (EC 3.2.2.16). Genes: mtnN (Xsto_02262, A0A2D0KNU3)
  S-methyl-5'-thioadenosine + H2O = 5-(methylsulfanyl)-D-ribose + adenine [RHEA:13617]
  5'-deoxyadenosine + H2O = 5-deoxy-D-ribose + adenine [RHEA:29859]
  S-adenosyl-L-homocysteine + H2O = S-(5-deoxy-D-ribos-5-yl)-L-homocysteine + adenine [RHEA:17805]

Sub-pathway: L-methionine from S-methyl-5-thio-alpha-D-ribose 1-phosphate
Step 1 of 6: S-methyl-5-thioribose-1-phosphate isomerase (EC 5.3.1.23). Genes: mtnA (Xsto_03947, A0A2D0KAM0)
  5-(methylsulfanyl)-alpha-D-ribose 1-phosphate = 5-(methylsulfanyl)-D-ribulose 1-phosphate [RHEA:19989]
